Pathway: Selenocompound metabolism - Nitrosopumilus ureiphilus
KEGG pathway nue00450
Organism: Nitrosopumilus ureiphilus (Prokaryotes > Archaea > Nitrososphaerota > Nitrosopumilus)
The steps and any description are KEGG's general ones. This genome's genes are matched to them by orthology.
Class: Metabolism > Metabolism of other amino acids

[Reactions]
- L-Selenocysteine => L-Alanine + Hydrogen selenide. L-Selenocysteine + Reduced acceptor <=> Hydrogen selenide + L-Alanine + Acceptor (R03599, EC 4.4.1.16). Catalysed by cysteine desulfurase / selenocysteine lyase: C5F50_03660, C5F50_12435.
- Selenate => Adenylyl selenate. ATP + Selenate <=> Diphosphate + Adenylyl selenate (R04929, EC 2.7.7.4). Catalysed by sulfate adenylyltransferase: sat (C5F50_00250).
- Selenohomocysteine => L-Selenomethionine. Selenohomocysteine + 5-Methyltetrahydropteroyltri-L-glutamate <=> L-Selenomethionine + Tetrahydropteroyltri-L-glutamate (R09365, EC 2.1.1.13). Catalysed by 5-methyltetrahydrofolate--homocysteine methyltransferase: C5F50_09665, C5F50_09670.
- L-Selenomethionine => Selenomethionyl-tRNA(Met). ATP + L-Selenomethionine + tRNA(Met) <=> AMP + Diphosphate + Selenomethionyl-tRNA(Met) (R04773, EC 6.1.1.10). Catalysed by methionyl-tRNA synthetase: C5F50_07640.
- Selenite => Hydrogen selenide. Hydrogen selenide + 3 NADP+ + 3 H2O <=> Selenite + 3 NADPH + 5 H+ (R03596, EC 1.8.1.9). Catalysed by thioredoxin reductase (NADPH): trxB (C5F50_04850).
- Methylselenic acid => Methaneselenol. 2 NADPH + 2 H+ + Methylselenic acid <=> 2 NADP+ + 2 H2O + Methaneselenol (R09372, EC 1.8.1.9). Catalysed by thioredoxin reductase (NADPH): trxB.
